Organism: Manihot esculenta
Source: CassavaCyc table of unknown date (computationally predicted pathway/genome database)

Reactions in order:
1. prenyl diphosphate <=> 3-methylbut-3-en-1-yl diphosphate (EC 5.3.3.2)
   enzyme: "isopentenyl-diphosphate Δ-isomerase", encoded by Manes.11G069700, Manes.12G005500, Manes.13G005300
2. prenyl diphosphate + 3-methylbut-3-en-1-yl diphosphate => geranyl diphosphate + diphosphate (EC 2.5.1.1)
   enzyme: geranyl diphosphate synthase, encoded by Manes.08G076500, Manes.09G084500, Manes.12G098600
3. geranyl diphosphate + 3-methylbut-3-en-1-yl diphosphate => (2E,6E)-farnesyl diphosphate + diphosphate (EC 2.5.1.10)
   enzyme: farnesyl diphosphate synthase, encoded by Manes.03G143700, Manes.08G076500, Manes.09G084500, Manes.12G098600
   follows step 1

Genes (7): Manes.11G069700, Manes.12G005500, Manes.13G005300, Manes.08G076500, Manes.09G084500, Manes.12G098600, Manes.03G143700

The pathway described above is: trans, trans-farnesyl diphosphate biosynthesis

Identifier: PWY-5123
Synonyms: FPP biosynthesis
Pathway class: All-Trans-Farnesyl-PP-Biosynthesis
Part of: superpathway of geranylgeranyldiphosphate biosynthesis I (via mevalonate); superpathway of geranylgeranyl diphosphate biosynthesis II (via MEP)
Linked pathways: prenyl diphosphate -> methylerythritol phosphate pathway I
Evidence in the reference record: experimental

Summary (from the reference record of this pathway):
General Information: Farnesyl pyrophosphate (FPP) is a crucial compound involved in the biosynthesis of a variety of terpenoids including sesquiterpenoids and sterols. Moreover, FPP is also used in posttranslational modifications of proteins (farnesylation) which is believed to act as a membrane attachment device. The biosynthesis of FPP is largely thought to occur in the cytosol where sesquiterpenoids and sterols are produced. This cytosolic FPP is synthesized from the condensation of DMAPP (dimethylallyl pyrophosphate) and two molecules of IPP (isopentenyl pyrophosphate) originating from the mevalonate pathway I [PMID 16179482, 11289612]. However, FPP is also found in other plant organelles (plastids and mitochondria [PMID 14630967, 16179482]) where IPP and DMAPP may also originate from the methylerythritol phosphate pathway I instead of the mevalonate pathway. The synthesis of FPP is the result of two head-to-tail condensation reactions: first GPP (geranyl pyrophosphate) is formed from the condensation of DMAPP and IPP; another IPP molecule is then added to form FPP.
